A KEGG organism pathway
Organism: Crossiella sp. CA-258035 (Prokaryotes > Bacteria > Actinomycetota > Crossiella)
Derived from the reference map by orthology, which does not show that the pathway is active here.

Reaction sequence 1:
Step 1: beta-D-Glucose 6-phosphate => D-Glucono-1,5-lactone 6-phosphate. beta-D-Glucose 6-phosphate + NADP+ <=> D-Glucono-1,5-lactone 6-phosphate + NADPH + H+ (R02736, EC 1.1.1.363, 1.1.1.49). Catalysed by glucose-6-phosphate 1-dehydrogenase: zwf (N8J89_14285). Alternatively: beta-D-Glucose 6-phosphate + NAD+ <=> D-Glucono-1,5-lactone 6-phosphate + NADH + H+ (R10907, EC 1.1.1.363). Catalysed by glucose-6-phosphate 1-dehydrogenase: zwf.
Step 2: D-Glucono-1,5-lactone 6-phosphate => 6-Phospho-D-gluconate. D-Glucono-1,5-lactone 6-phosphate + H2O <=> 6-Phospho-D-gluconate (R02035, EC 3.1.1.31). Catalysed by 6-phosphogluconolactonase: pgl (N8J89_14155); 6-phosphogluconolactonase: N8J89_11155.
Step 3: 6-Phospho-D-gluconate => D-Ribulose 5-phosphate. 6-Phospho-D-gluconate + NADP+ <=> D-Ribulose 5-phosphate + CO2 + NADPH + H+ (R01528, EC 1.1.1.44). Catalysed by 6-phosphogluconate dehydrogenase: gnd (N8J89_00015), gndA (N8J89_31430). Alternatively: 6-Phospho-D-gluconate + NAD+ <=> D-Ribulose 5-phosphate + CO2 + NADH + H+ (R10221, EC 1.1.1.343). Catalysed by 6-phosphogluconate dehydrogenase: gnd, gndA.
Step 4: D-Ribulose 5-phosphate <=> D-Xylulose 5-phosphate (R01529, EC 5.1.3.1). Catalysed by ribulose-phosphate 3-epimerase: rpe (N8J89_28460).
Step 5: From the product of step 3: D-Ribulose 5-phosphate <=> D-Ribose 5-phosphate. D-Ribose 5-phosphate <=> D-Ribulose 5-phosphate (R01056, EC 5.3.1.6). Catalysed by ribose 5-phosphate isomerase B: N8J89_06830.
Step 6: D-Ribose 5-phosphate + D-Xylulose 5-phosphate <=> Sedoheptulose 7-phosphate + D-Glyceraldehyde 3-phosphate. Sedoheptulose 7-phosphate + D-Glyceraldehyde 3-phosphate <=> D-Ribose 5-phosphate + D-Xylulose 5-phosphate (R01641, EC 2.2.1.1). Catalysed by transketolase: N8J89_05685, tkt (N8J89_14270), N8J89_24820, N8J89_24825, N8J89_32540.
Step 7: Sedoheptulose 7-phosphate + D-Glyceraldehyde 3-phosphate <=> D-Erythrose 4-phosphate + D-Fructose 6-phosphate (R08575, EC 2.2.1.2). Catalysed by transaldolase: tal (N8J89_14275).
Step 8: D-Erythrose 4-phosphate + D-Xylulose 5-phosphate <=> D-Fructose 6-phosphate + D-Glyceraldehyde 3-phosphate. D-Fructose 6-phosphate + D-Glyceraldehyde 3-phosphate <=> D-Erythrose 4-phosphate + D-Xylulose 5-phosphate (R01067, EC 2.2.1.1). Catalysed by transketolase: N8J89_05685, tkt, N8J89_24820, N8J89_24825, N8J89_32540.
Step 9: D-Fructose 6-phosphate <=> alpha-D-Glucose 6-phosphate. alpha-D-Glucose 6-phosphate <=> D-Fructose 6-phosphate (R13199, EC 5.3.1.9). Catalysed by glucose-6-phosphate isomerase: N8J89_14280.
Step 10: alpha-D-Glucose 6-phosphate <=> beta-D-Glucose 6-phosphate (R02739, EC 5.3.1.9). Catalysed by glucose-6-phosphate isomerase: N8J89_14280.

Reaction sequence 2:
Step 1: beta-D-Glucose 6-phosphate => D-Glucono-1,5-lactone 6-phosphate. Reaction R02736 (zwf), as in step 1 of reaction sequence 1.
Step 2: D-Glucono-1,5-lactone 6-phosphate => 6-Phospho-D-gluconate. Reaction R02035 (pgl, N8J89_11155), as in step 2 of reaction sequence 1.
Step 3: 6-Phospho-D-gluconate => 2-Dehydro-3-deoxy-6-phospho-D-gluconate. 6-Phospho-D-gluconate <=> 2-Dehydro-3-deoxy-6-phospho-D-gluconate + H2O (R02036, EC 4.2.1.12). Catalysed by phosphogluconate dehydratase: edd (N8J89_09785).
Step 4: 2-Dehydro-3-deoxy-6-phospho-D-gluconate <=> D-Glyceraldehyde 3-phosphate + Pyruvate (R05605, EC 4.1.2.14). Catalysed by 2-dehydro-3-deoxyphosphogluconate aldolase / (4S)-4-hydroxy-2-oxoglutarate aldolase: eda (N8J89_09780), eda (N8J89_40245).

Reaction sequence 3 (genes listed for only part of it):
Step 1: D-Ribulose 5-phosphate + Formaldehyde <=> D-arabino-Hex-3-ulose 6-phosphate. Reaction R05338. No gene is listed for this step.
Step 2: D-arabino-Hex-3-ulose 6-phosphate <=> D-Fructose 6-phosphate. Reaction R05339. No gene is listed for this step.
Step 3: D-Fructose 6-phosphate => D-Fructose 1,6-bisphosphate. ATP + D-Fructose 6-phosphate <=> ADP + D-Fructose 1,6-bisphosphate (R00756, EC 2.7.1.11). Catalysed by ATP-dependent phosphofructokinase / diphosphate-dependent phosphofructokinase: N8J89_09465.
Step 4: D-Fructose 1,6-bisphosphate <=> D-Glyceraldehyde 3-phosphate. D-Fructose 1,6-bisphosphate <=> Glycerone phosphate + D-Glyceraldehyde 3-phosphate (R01068, EC 4.1.2.13). Catalysed by fructose-bisphosphate aldolase, class II: N8J89_14610, fbaA (N8J89_40815).

Further reactions:
* D-Ribose 5-phosphate <=> 5-Phospho-alpha-D-ribose 1-diphosphate. ATP + D-Ribose 5-phosphate <=> AMP + 5-Phospho-alpha-D-ribose 1-diphosphate (R01049, EC 2.7.6.1). Catalysed by ribose-phosphate pyrophosphokinase: N8J89_05880, N8J89_37570.
* 2-Dehydro-3-deoxy-D-gluconate => 2-Dehydro-3-deoxy-6-phospho-D-gluconate. ATP + 2-Dehydro-3-deoxy-D-gluconate <=> ADP + 2-Dehydro-3-deoxy-6-phospho-D-gluconate (R01541, EC 2.7.1.45). Catalysed by 2-dehydro-3-deoxygluconokinase: N8J89_11825.
* D-Xylulose 5-phosphate => D-Glyceraldehyde 3-phosphate. D-Xylulose 5-phosphate + Orthophosphate <=> Acetyl phosphate + D-Glyceraldehyde 3-phosphate + H2O (R01621, EC 4.1.2.9). Catalysed by xylulose-5-phosphate/fructose-6-phosphate phosphoketolase: N8J89_22725.
* D-Fructose 6-phosphate <=> D-Fructose 1,6-bisphosphate. Diphosphate + D-Fructose 6-phosphate <=> Orthophosphate + D-Fructose 1,6-bisphosphate (R00764, EC 2.7.1.90). Catalysed by ATP-dependent phosphofructokinase / diphosphate-dependent phosphofructokinase: N8J89_09465.
* D-Fructose 1,6-bisphosphate => D-Fructose 6-phosphate. D-Fructose 1,6-bisphosphate + H2O <=> D-Fructose 6-phosphate + Orthophosphate (R00762, EC 3.1.3.11). Catalysed by fructose-1,6-bisphosphatase II: glpX (N8J89_37020).
* alpha-D-Glucose 6-phosphate <=> beta-D-Fructose 6-phosphate (R02740, EC 5.3.1.9). Catalysed by glucose-6-phosphate isomerase: N8J89_14280.
* D-Gluconic acid => 6-Phospho-D-gluconate. ATP + D-Gluconic acid <=> ADP + 6-Phospho-D-gluconate (R01737, EC 2.7.1.12). Catalysed by gluconokinase: N8J89_01245.
* D-Glucono-1,5-lactone => D-Gluconic acid. D-Glucono-1,5-lactone + H2O <=> D-Gluconic acid (R01519, EC 3.1.1.17). Catalysed by gluconolactonase: N8J89_28100.
* D-Ribose <=> D-Ribose 5-phosphate. ATP + D-Ribose <=> ADP + D-Ribose 5-phosphate (R01051, EC 2.7.1.15). Catalysed by ribokinase: N8J89_05690, N8J89_29020, N8J89_34685, rbsK (N8J89_41515).
* 2-Deoxy-D-ribose 5-phosphate <=> D-Glyceraldehyde 3-phosphate. 2-Deoxy-D-ribose 5-phosphate <=> D-Glyceraldehyde 3-phosphate + Acetaldehyde (R01066, EC 4.1.2.4). Catalysed by deoxyribose-phosphate aldolase: deoC (N8J89_04225).
* Deoxyribose <=> 2-Deoxy-D-ribose 5-phosphate. 2-Deoxy-D-ribose 5-phosphate + ADP <=> Deoxyribose + ATP (R02750, EC 2.7.1.15). Catalysed by ribokinase: N8J89_05690, N8J89_29020, N8J89_34685, rbsK.

Other genes on the map:
* N8J89_40280: glucose 1-dehydrogenase [K22969; EC 1.1.1.47]

The pathway described above: Pentose phosphate pathway - Crossiella sp. CA-258035
KEGG pathway cros00030
Class: Metabolism > Carbohydrate metabolism

Modules complete in this genome:
* Pentose phosphate pathway (Pentose phosphate cycle) (M00004)
* PRPP biosynthesis, ribose-5P => PRPP (M00005)
* Pentose phosphate pathway, oxidative phase, glucose-6P => ribulose-5P (M00006)
* Pentose phosphate pathway, non-oxidative phase, fructose-6P => ribose-5P (M00007)
* Entner-Doudoroff pathway, glucose-6P => glyceraldehyde-3P + pyruvate (M00008)
